One subsystem of EMBL GEMs Porphyrobacter neustonensis DSM 9434, a genome-scale metabolic model of Porphyrobacter neustonensis DSM 9434: 10 reactions and 10 genes.
The model file names no subsystems; reactions are grouped by the subsystem or pathway that their identifiers have in BiGG, VMH, KEGG or MetaCyc, so a group may be only a fragment of its pathway.

- CoA + S Succinyldihydrolipoamide → Succinyl-CoA + Dihydrolipoamide in the cytosol. Oxoglutarate dehydrogenase (dihydrolipoamide S-succinyltransferase) (EC 2.3.1.61), encoded by WP_068350036.1 or WP_068352834.1.
- ATP + CoA + Succinate ⇌ ADP + Phosphate + Succinyl-CoA in the cytosol. Succinyl-CoA synthetase (ADP-forming) (EC 6.2.1.5), encoded by WP_068350061.1 and WP_068352827.1.
- Fumarate + H2O ⇌ L-Malate in the cytosol. Fumarase (EC 4.2.1.2), encoded by WP_068350222.1.
- L-Malate + NAD+ ⇌ H+ + NADH + Oxaloacetate in the cytosol. Malate dehydrogenase (EC 1.1.1.37), encoded by WP_068352821.1.
- Acetyl-CoA + H2O + Oxaloacetate → Citrate + CoA + H+ in the cytosol. Citrate synthase (EC 2.3.3.3), encoded by WP_068352344.1.
- Citrate ⇌ Isocitrate in the cytosol. Aconitase (EC 4.2.1.3), encoded by WP_068350616.1.
- Cis-Aconitate + H2O ⇌ Isocitrate in the cytosol. Aconitase (half-reaction B, Isocitrate hydro-lyase) (EC 4.2.1.3), encoded by WP_068350616.1.
- Isocitrate + NADP+ ⇌ 2-Oxoglutarate + CO2 + NADPH in the cytosol. Isocitrate dehydrogenase (NADP) (EC 1.1.1.42), encoded by WP_068352735.1.
- Citrate ⇌ Cis-Aconitate + H2O in the cytosol. Aconitase (half-reaction A, Citrate hydro-lyase) (EC 4.2.1.3), encoded by WP_068350616.1.
- Citrate → Acetate + Oxaloacetate in the cytosol. Citrate lyase (EC 4.1.3.6), encoded by WP_082925646.1.

Genes: WP_068350616.1, WP_068350036.1, WP_068352834.1, WP_082925646.1, WP_068352344.1, WP_068350222.1, WP_068352735.1, WP_068352821.1, WP_068350061.1, WP_068352827.1

Subsystem: Citric Acid Cycle